# Lipid metabolism > glycerolipid metabolism > phosphatidylethanolamine biosynthesis > mitochondrial phosphatidylserine decarboxylation pathway > membrane juxtaposition-dependent route > MICOS complex > component DGS1

Organism: Lotus japonicus
Source: MapMan bin assignment (MapMan store resource 543)

Genes assigned to this bin (1):
- lotjagi1g1v0053000

Identifier: 5.2.4.3.2.1.3
Parent bin: Lipid metabolism > glycerolipid metabolism > phosphatidylethanolamine biosynthesis > mitochondrial phosphatidylserine decarboxylation pathway > membrane juxtaposition-dependent route > MICOS complex
